Monobactam biosynthesis - Erythrobacter litoralis DSM 8509
KEGG pathway elq00261
Organism: Erythrobacter litoralis DSM 8509 (Prokaryotes > Bacteria > Alphaproteobacteria > Erythrobacter)
Derived from the reference map by orthology, which does not show that the pathway is active here.
Class: Metabolism > Biosynthesis of other secondary metabolites

Monobactams are beta-lactam antibiotics containing a monocyclic beta-lactam nucleus, which is structurally different from penicillin and cephalosporin core structures with another fused ring. This diagram shows biosynthesis of nocardicin A, a naturally occurring monobactam, via the pentapeptide formed by condensation of L-4-hydroxyphenylglycine (L-pHPG), L-arginine and L-serine. Other naturally occurring monobactams are also shown but the biosynthetic pathway is not yet fully characterized. Sulfazecin and other 3-aminomonobactamic acid derivatives are derived from serine or threonine, and tabtoxinine-beta-lactam is a phytotoxin. Aztreonam, a synthetic monobactam originally isolated as SQ 26,180 from Chromobacterium violaceum, is the first clinically used monobactam.

## Reactions
- L-Aspartate => 4-Phospho-L-aspartate. ATP + L-Aspartate <=> ADP + 4-Phospho-L-aspartate (R00480, EC 2.7.2.4). Catalysed by aspartate kinase: Ga0102493_111314.
- Sulfate => Adenylyl sulfate. ATP + Sulfate <=> Diphosphate + Adenylyl sulfate (R00529, EC 2.7.7.4). Catalysed by bifunctional enzyme CysN/CysC: Ga0102493_111136; sulfate adenylyltransferase subunit 2: Ga0102493_111137.
- Pyruvate + L-Aspartate 4-semialdehyde => (2S,4S)-4-Hydroxy-2,3,4,5-tetrahydrodipicolinate. L-Aspartate 4-semialdehyde + Pyruvate <=> (2S,4S)-4-Hydroxy-2,3,4,5-tetrahydrodipicolinate + H2O (R10147, EC 4.3.3.7). Catalysed by 4-hydroxy-tetrahydrodipicolinate synthase: dapA (Ga0102493_112213).
- (2S,4S)-4-Hydroxy-2,3,4,5-tetrahydrodipicolinate => 2,3,4,5-Tetrahydrodipicolinate. 2,3,4,5-Tetrahydrodipicolinate + NAD+ + H2O <=> (2S,4S)-4-Hydroxy-2,3,4,5-tetrahydrodipicolinate + NADH + H+ (R04198, EC 1.17.1.8). Catalysed by 4-hydroxy-tetrahydrodipicolinate reductase: Ga0102493_111452.
- (2S,4S)-4-Hydroxy-2,3,4,5-tetrahydrodipicolinate => 2,3,4,5-Tetrahydrodipicolinate. 2,3,4,5-Tetrahydrodipicolinate + NADP+ + H2O <=> (2S,4S)-4-Hydroxy-2,3,4,5-tetrahydrodipicolinate + NADPH + H+ (R04199, EC 1.17.1.8). Catalysed by 4-hydroxy-tetrahydrodipicolinate reductase: Ga0102493_111452.

## Other genes on the map
- asd (Ga0102493_112278): aspartate-semialdehyde dehydrogenase [K00133; EC 1.2.1.11]
